L-arginine degradation I (arginase pathway)

Organism: Anacardium occidentale
Source: CashewCyc enzyme list, placed on PMN pathways by enzyme name (computationally predicted pathway/genome database)

Identifier: ARGASEDEG-PWY
Synonyms: L-arginase degradative pathway; L-glutamate biosynthesis
Pathway class: L-arginine Degradation; L-glutamate Biosynthesis
Evidence in the reference record: computational

Summary (from the reference record of this pathway):
General Background Arginase-mediated L-arginine degradation is widely distributed in the biosphere, and is found in all primary kingdoms [PMID 8759304]. The first step in this process, catalyzed by the enzyme arginase, is the hydrolysis of L-arginine to form L-ornithine and urea. There are many variations of the arginase pathway, since the fate of the products of the arginase reaction may be different in different organisms. Variants of arginase-based L-arginine-degradation pathways include arginine degradation I (arginase pathway), arginine degradation VI (arginase 2 pathway), and arginine degradation VII (arginase 3 pathway). About This Pathway This variant is the "classical" arginase pathway, having the widest distribution. The pathway is found in mammals as well as many bacteria. In this pathway L-arginine is converted into L-glutamate in a series of three steps; following the initial step, catalyzed by arginase, L-ornithine is converted to L-glutamate γ-semialdehyde by ornithine aminotransferase (OAT). L-glutamate γ-semialdehyde undergoes a spontaneous conversion to (S)-1-pyrroline-5-carboxylate, which is then converted in the third step, catalyzed by Δ-1-pyrroline-5-carboxylate dehydrogenase, to L-glutamate. In a subsequent step glutamate dehydrogenase (GDH) removes the amino group from L-glutamate, generating 2-oxoglutarate, which is fed to the TCA cycle (see glutamate degradation I). Such conversion into L-glutamate is a common route for the degradation of amino acids, including L-glutamine, L-histidine, and L-proline (see the pathways glutamine degradation I, histidine degradation I and proline degradation). In mammals, the enzymes catalyzing the reactions of this pathway are present in the mitochondrial matrix. There are two isoforms of mammalian arginases - a mitochondrial form, including the humane arginase type 2, and a cytosolic form, which includes the human arginase type 1. The cytosolic arginases, however, are believed to be involved mostly in the urea cycle (see urea cycle) [PMID 6408859], although this notion has been questioned [PMID 15050972]. Human arginases were found in many tissues, including kidney and prostate, brain, skeletal muscle, placenta, lung, mammary gland, macrophage, uterus, testis, and gut [PMID 9256072, 15050972]. In prokaryotes, this pathway is used for the catabolism of L-arginine as either a carbon or a nitrogen source. Arginases have been detected in and characterized from several species, including bacilii [PMID 2029528, 7540694], agrobacteria [PMID 3758074, 3957872], cyanobacteria [PMID 100070, 10648527], Proteus spp. [PMID 4579440], Thermus aquaticus [PMID 64178], and mycobacteria [PMID 13192096]. However, in most of these cases the fate of L-ornithine is not known [PMID 3534538]. In some cases L-arginine can can be utilized by the organism as both carbon and nitrogen source, while in others it is used only as a nitrogen source. In addition, some organisms possess the enzyme urease, which converts the urea formed by arginase into carbon monoxide and ammonia, a favorite nitrogen source. In some strains, such as Bacillus licheniformis, the pathway is subject to strong catabolite repression during growth on glucose [PMID 5674049]. In some strains, the pathway is also subject to nitrogen catabolite repression. Such regulation is species specific and is not universal [PMID 6124533]. Although this pathway was not originally believed to act in plants, later studies provided evidence for its existence [PMID 18419821, 18621980]. For example, in Pinus sylvestris (Scots pine), this pathway appears to be required to provide the glutamate that is needed for glutamine biosynthesis during the early stages of seed germination [PMID 18621980]. However, further work will be required to determine if this is the only pathway that operates in plants, or whether additional pathways such as arginine degradation VI (arginase 2 pathway) can also contribute to arginine degradation [PMID 18419821, 9576796].

Reaction steps:
1. H2O + L-arginine => urea + L-ornithine (EC 3.5.3.1; ARGINASE-RXN)
   enzyme: arginase, encoded by Anaoc.0006s1935, Anaoc.1138s0002
2. L-ornithine + 2-oxoglutarate => L-glutamate + L-glutamate 5-semialdehyde (EC 2.6.1.13; ORNITHINE-GLU-AMINOTRANSFERASE-RXN)
   enzyme: ornithine aminotransferase, encoded by Anaoc.0006s0010, Anaoc.0016s0613
3. L-glutamate 5-semialdehyde + H2O + NAD+ => L-glutamate + NADH + 2 H+ (EC 1.2.1.88; RXN-14116)
   enzyme: 1-pyrroline-5-carboxylate dehydrogenase, encoded by Anaoc.0001s0313, Anaoc.0011s0777, Anaoc.0004s1999, Anaoc.0015s0020, Anaoc.0948s0006

Genes (9): Anaoc.0006s1935, Anaoc.1138s0002, Anaoc.0006s0010, Anaoc.0016s0613, Anaoc.0001s0313, Anaoc.0011s0777, Anaoc.0004s1999, Anaoc.0015s0020, Anaoc.0948s0006
